Organism: Tarenaya hassleriana
Source: PlantRegMap
Method: promoter motif matches that lie in conserved elements or pass the FunTFBS conservation filter

Targets with a functional binding site (FunTFBS) (1):
LOC104805864

Targets with a motif in a conserved element (79):
LOC104798617, LOC104799305, LOC104799307, LOC104799363, LOC104799364, LOC104799610, LOC104799736, LOC104800174, LOC104800421, LOC104800739, LOC104800998, LOC104801085, LOC104801240, LOC104801336, LOC104802873, LOC104803114, LOC104803436, LOC104803735, LOC104805613, LOC104805936, LOC104806687, LOC104806898, LOC104806997, LOC104807863, LOC104808107,
LOC104808206, LOC104808381, LOC104808655, LOC104809430, LOC104809719, LOC104809821, LOC104810168, LOC104810331, LOC104811127, LOC104811434, LOC104811642, LOC104811645, LOC104811838, LOC104812083, LOC104812225, LOC104812339, LOC104812598, LOC104813321, LOC104813403, LOC104813743, LOC104813744, LOC104813984, LOC104814233, LOC104814491, LOC104815021,
LOC104815410, LOC104815662, LOC104816601, LOC104817169, LOC104817695, LOC104817776, LOC104817864, LOC104818323, LOC104819389, LOC104819835, LOC104819837, LOC104820211, LOC104820386, LOC104820748, LOC104821727, LOC104822430, LOC104822513, LOC104824096, LOC104824184, LOC104824485, LOC104824952, LOC104826383, LOC104826450, LOC104826459, LOC104826564,
LOC104827044, LOC104827077, TRNAD-GUC, TRNAM-CAU

Regulon: LOC104800621 targets
Product: ethylene-responsive transcription factor RAP2-7
